Organism: Mesobaculum littorinae. Proteins placed by automatic annotation (unreviewed entries).

Sub-pathway: chorismate from D-erythrose 4-phosphate and phosphoenolpyruvate
Step 2 of 7: 3-dehydroquinate synthase (EC 4.2.3.4). Genes: aroB (EKE94_02245, A0A438AL24)
  7-phospho-2-dehydro-3-deoxy-D-arabino-heptonate = 3-dehydroquinate + phosphate [RHEA:21968]
Step 3 of 7: 3-dehydroquinate dehydratase (EC 4.2.1.10). Genes: aroQ (EKE94_07490, A0A438AJA2)
  3-dehydroquinate = 3-dehydroshikimate + H2O [RHEA:21096]
Step 4 of 7: shikimate dehydrogenase (NADP(+)) (EC 1.1.1.25). Genes: aroE (EKE94_11145, A0A438AH69)
  shikimate + NADP(+) = 3-dehydroshikimate + NADPH + H(+) [RHEA:17737]
Step 5 of 7: shikimate kinase (EC 2.7.1.71). Genes: aroK (EKE94_02240, A0A438ALG7)
  shikimate + ATP = 3-phosphoshikimate + ADP + H(+) [RHEA:13121]
Step 6 of 7: 3-phosphoshikimate 1-carboxyvinyltransferase (EC 2.5.1.19). Genes: aroA (EKE94_14780, A0A438AF04)
  3-phosphoshikimate + phosphoenolpyruvate = 5-O-(1-carboxyvinyl)-3-phosphoshikimate + phosphate [RHEA:21256]
Step 7 of 7: chorismate synthase (EC 4.2.3.5). Genes: aroC (EKE94_12395, A0A438AF65)
  5-O-(1-carboxyvinyl)-3-phosphoshikimate = chorismate + phosphate [RHEA:21020]

Pathway: chorismate biosynthesis (metabolic intermediate biosynthesis) in Mesobaculum littorinae.
